# Lysine biosynthesis - Planctellipticum variicoloris
KEGG pathway pvar00300
Organism: Planctellipticum variicoloris (Prokaryotes > Bacteria > Planctomycetota > Planctellipticum)
Derived from the reference map by orthology, which does not show that the pathway is active here.
Class: Metabolism > Amino acid metabolism

## Lysine biosynthesis, DAP aminotransferase pathway, aspartate => lysine (module M00527, complete in this genome)
1) L-Aspartate => 4-Phospho-L-aspartate. ATP + L-Aspartate <=> ADP + 4-Phospho-L-aspartate (R00480, EC 2.7.2.4). Catalysed by aspartate kinase: SH412_002265.
2) 4-Phospho-L-aspartate => L-Aspartate 4-semialdehyde. L-Aspartate 4-semialdehyde + Orthophosphate + NADP+ <=> 4-Phospho-L-aspartate + NADPH + H+ (R02291, EC 1.2.1.11). Catalysed by aspartate-semialdehyde dehydrogenase: SH412_002584.
3) L-Aspartate 4-semialdehyde => (2S,4S)-4-Hydroxy-2,3,4,5-tetrahydrodipicolinate. L-Aspartate 4-semialdehyde + Pyruvate <=> (2S,4S)-4-Hydroxy-2,3,4,5-tetrahydrodipicolinate + H2O (R10147, EC 4.3.3.7). Catalysed by 4-hydroxy-tetrahydrodipicolinate synthase: SH412_001079, dapA (SH412_005450).
4) (2S,4S)-4-Hydroxy-2,3,4,5-tetrahydrodipicolinate => 2,3,4,5-Tetrahydrodipicolinate. 2,3,4,5-Tetrahydrodipicolinate + NAD+ + H2O <=> (2S,4S)-4-Hydroxy-2,3,4,5-tetrahydrodipicolinate + NADH + H+ (R04198, EC 1.17.1.8). Catalysed by 4-hydroxy-tetrahydrodipicolinate reductase: dapB (SH412_000419). Alternatively: 2,3,4,5-Tetrahydrodipicolinate + NADP+ + H2O <=> (2S,4S)-4-Hydroxy-2,3,4,5-tetrahydrodipicolinate + NADPH + H+ (R04199, EC 1.17.1.8). Catalysed by 4-hydroxy-tetrahydrodipicolinate reductase: dapB.
5) 2,3,4,5-Tetrahydrodipicolinate <=> LL-2,6-Diaminoheptanedioate. LL-2,6-Diaminoheptanedioate + 2-Oxoglutarate <=> 2,3,4,5-Tetrahydrodipicolinate + L-Glutamate + H2O (R07613, EC 2.6.1.83). Catalysed by LL-diaminopimelate aminotransferase: SH412_005292.
6) LL-2,6-Diaminoheptanedioate <=> meso-2,6-Diaminoheptanedioate (R02735, EC 5.1.1.7). Catalysed by diaminopimelate epimerase: dapF (SH412_004972).
7) meso-2,6-Diaminoheptanedioate => L-Lysine. meso-2,6-Diaminoheptanedioate <=> L-Lysine + CO2 (R00451, EC 4.1.1.20). Catalysed by diaminopimelate decarboxylase: lysA (SH412_002583).

## Further reactions
- 2-Oxoadipate <=> L-2-Aminoadipate. L-2-Aminoadipate + 2-Oxoglutarate <=> 2-Oxoadipate + L-Glutamate (R01939, EC 2.6.1.39). Catalysed by 2-aminoadipate transaminase: SH412_002041.
- N-Succinyl-2-L-amino-6-oxoheptanedioate <=> N-Succinyl-LL-2,6-diaminoheptanedioate. N-Succinyl-LL-2,6-diaminoheptanedioate + 2-Oxoglutarate <=> N-Succinyl-2-L-amino-6-oxoheptanedioate + L-Glutamate (R04475, EC 2.6.1.17). Catalysed by acetylornithine/N-succinyldiaminopimelate aminotransferase: SH412_000089.
- meso-2,6-Diaminoheptanedioate => UDP-N-acetylmuramoyl-L-alanyl-gamma-D-glutamyl-meso-2,6-diaminopimelate. ATP + UDP-N-acetylmuramoyl-L-alanyl-D-glutamate + meso-2,6-Diaminoheptanedioate <=> ADP + Orthophosphate + UDP-N-acetylmuramoyl-L-alanyl-gamma-D-glutamyl-meso-2,6-diaminopimelate (R02788, EC 6.3.2.13). Catalysed by UDP-N-acetylmuramoyl-L-alanyl-D-glutamate--2,6-diaminopimelate ligase: SH412_001169.
- UDP-N-acetylmuramoyl-L-alanyl-gamma-D-glutamyl-meso-2,6-diaminopimelate => UDP-N-acetylmuramoyl-L-alanyl-D-glutamyl-6-carboxy-L-lysyl-D-alanyl-D-alanine. ATP + UDP-N-acetylmuramoyl-L-alanyl-gamma-D-glutamyl-meso-2,6-diaminopimelate + D-Alanyl-D-alanine <=> ADP + Orthophosphate + UDP-N-acetylmuramoyl-L-alanyl-D-glutamyl-6-carboxy-L-lysyl-D-alanyl-D-alanine (R04617, EC 6.3.2.10). Catalysed by UDP-N-acetylmuramoyl-tripeptide--D-alanyl-D-alanine ligase: SH412_001168.
- L-Homoserine <=> L-Aspartate 4-semialdehyde. L-Homoserine + NAD+ <=> L-Aspartate 4-semialdehyde + NADH + H+ (R01773, EC 1.1.1.3). Catalysed by homoserine dehydrogenase: SH412_000811.
- L-Homoserine <=> L-Aspartate 4-semialdehyde. L-Homoserine + NADP+ <=> L-Aspartate 4-semialdehyde + NADPH + H+ (R01775, EC 1.1.1.3). Catalysed by homoserine dehydrogenase: SH412_000811.

## Modules complete in this genome
- Lysine biosynthesis, DAP aminotransferase pathway, aspartate => lysine (M00527)
